Organism: Corchorus capsularis
Source: CcapsularisCyc enzyme list, placed on PMN pathways by enzyme name (computationally predicted pathway/genome database)

Reactions in order:
1. L-tyrosine + 2-oxoglutarate <=> 3-(4-hydroxyphenyl)pyruvate + L-glutamate (EC 2.6.1.1, 2.6.1.57, 2.6.1.5, 2.6.1.27)
   enzyme: tyrosine aminotransferase, encoded by CCACVL1_09935, CCACVL1_27969, CCACVL1_08779, CCACVL1_04645, CCACVL1_14499, CCACVL1_13206
   enzyme: aromatic-amino-acid transaminase, encoded by CCACVL1_10727

Genes (7): CCACVL1_09935, CCACVL1_27969, CCACVL1_08779, CCACVL1_10727, CCACVL1_04645, CCACVL1_14499, CCACVL1_13206

This is the pathway 4-hydroxyphenylpyruvate biosynthesis

Identifier: PWY-5886
Synonyms: 4-hydroxyphenylpyruvic acid biosynthesis
Pathway class: Aromatic Compound Biosynthesis
Part of: superpathway of plastoquinol biosynthesis
Evidence in the reference record: computational

Summary (from the reference record of this pathway):
The conversion of L-tyrosine to 3-(4-hydroxyphenyl)pyruvate by an aminotransferase is a common reaction, found in most organisms. In some organisms it is part of degradative pathways (as in L-tyrosine degradation I) while in others it is part of biosynthetic pathways (as in plastoquinol-9 biosynthesis I). 3-(4-hydroxyphenyl)pyruvate is an central precursor, which is used for the synthesis of primary metabolites such as plastoquinone-9 and vitamin E, both important quinones found in all oxygenic photosynthetic organisms, as well as secondary metabolites, such as rosmarinate.
